# Pantothenate and CoA biosynthesis - Candidatus Thiothrix anitrata
KEGG pathway tani00770
Organism: Candidatus Thiothrix anitrata (Prokaryotes > Bacteria > other Gammaproteobacteria > Thiothrix)
Derived from the reference map by orthology, which does not show that the pathway is active here.
Class: Metabolism > Metabolism of cofactors and vitamins

[Coenzyme A biosynthesis, pantothenate => CoA (module M00120, complete in this genome)]
1. Pantothenate => D-4'-Phosphopantothenate. ATP + Pantothenate <=> ADP + D-4'-Phosphopantothenate (R03018, EC 2.7.1.33). Catalysed by type III pantothenate kinase: J8380_00690.
2. D-4'-Phosphopantothenate => (R)-4'-Phosphopantothenoyl-L-cysteine. CTP + D-4'-Phosphopantothenate + L-Cysteine <=> CMP + Diphosphate + (R)-4'-Phosphopantothenoyl-L-cysteine (R04231, EC 6.3.2.5). Catalysed by phosphopantothenoylcysteine decarboxylase / phosphopantothenate---cysteine ligase: coaBC (J8380_12190).
3. (R)-4'-Phosphopantothenoyl-L-cysteine => Pantetheine 4'-phosphate. (R)-4'-Phosphopantothenoyl-L-cysteine <=> Pantetheine 4'-phosphate + CO2 (R03269, EC 4.1.1.36). Catalysed by phosphopantothenoylcysteine decarboxylase / phosphopantothenate---cysteine ligase: coaBC.
4. Pantetheine 4'-phosphate <=> Dephospho-CoA. ATP + Pantetheine 4'-phosphate <=> Diphosphate + Dephospho-CoA (R03035, EC 2.7.7.3). Catalysed by pantetheine-phosphate adenylyltransferase: coaD (J8380_07300).
5. Dephospho-CoA => CoA. ATP + Dephospho-CoA <=> ADP + CoA (R00130, EC 2.7.1.24). Catalysed by dephospho-CoA kinase: J8380_07625.

[Pantothenate biosynthesis, valine/L-aspartate => pantothenate (module M00119, partly present)]
1. L-Valine <=> 3-Methyl-2-oxobutanoic acid. Reaction R01214. No gene is listed for this step.
2. 3-Methyl-2-oxobutanoic acid => 2-Dehydropantoate. 5,10-Methylenetetrahydrofolate + 3-Methyl-2-oxobutanoic acid + H2O <=> Tetrahydrofolate + 2-Dehydropantoate (R01226, EC 2.1.2.11). Catalysed by 3-methyl-2-oxobutanoate hydroxymethyltransferase: panB (J8380_16770).
3. 2-Dehydropantoate <=> (R)-Pantoate. Reaction R02472. No gene is listed for this step.
4. New starting compound: L-Aspartate => beta-Alanine. L-Aspartate <=> beta-Alanine + CO2 (R00489, EC 4.1.1.11). Catalysed by aspartate 1-decarboxylase: J8380_16760.
5. (R)-Pantoate + beta-Alanine => Pantothenate. ATP + (R)-Pantoate + beta-Alanine <=> AMP + Diphosphate + Pantothenate (R02473, EC 6.3.2.1). Catalysed by pantoate--beta-alanine ligase: J8380_16765.

[Further reactions]
- Pantetheine 4'-phosphate <=> Dephospho-CoA. Dephospho-CoA + H2O <=> Pantetheine 4'-phosphate + AMP (R03036, EC 3.6.1.9). Catalysed by nucleoside triphosphate diphosphatase: mazG (J8380_02415).
- CoA + Apo-[acyl-carrier protein] => Acyl-carrier protein + Adenosine 3',5'-bisphosphate. CoA + Apo-[acyl-carrier protein] <=> Adenosine 3',5'-bisphosphate + Acyl-carrier protein (R01625, EC 2.7.8.7). Catalysed by holo-[acyl-carrier protein] synthase: J8380_15310.
- Pyruvate => (S)-2-Acetolactate. (S)-2-Acetolactate + CO2 <=> 2 Pyruvate (R00226, EC 2.2.1.6). Catalysed by acetolactate synthase I/II/III large subunit: ilvB (J8380_12275); acetolactate synthase I/III small subunit: ilvN (J8380_12270).
- (S)-2-Acetolactate => (R)-2,3-Dihydroxy-3-methylbutanoate. (R)-2,3-Dihydroxy-3-methylbutanoate + NADP+ <=> (S)-2-Acetolactate + NADPH + H+ (R04439, EC 1.1.1.86). Catalysed by ketol-acid reductoisomerase: ilvC (J8380_12265).
- (R)-2,3-Dihydroxy-3-methylbutanoate => 3-Methyl-2-oxobutanoic acid. (R)-2,3-Dihydroxy-3-methylbutanoate <=> 3-Methyl-2-oxobutanoic acid + H2O (R04441, EC 4.2.1.9). Catalysed by dihydroxy-acid dehydratase: ilvD (J8380_04325).
- 3-Ureidopropionate => beta-Alanine. 3-Ureidopropionate + H2O <=> beta-Alanine + CO2 + Ammonia (R00905, EC 3.5.1.6). Catalysed by beta-ureidopropionase / N-carbamoyl-L-amino-acid hydrolase: J8380_04075.
- Pantetheine => Pantetheine 4'-phosphate. ATP + Pantetheine <=> ADP + Pantetheine 4'-phosphate (R02971, EC 2.7.1.33). Catalysed by type III pantothenate kinase: J8380_00690.
- N-((R)-Pantothenoyl)-L-cysteine => (R)-4'-Phosphopantothenoyl-L-cysteine. ATP + N-((R)-Pantothenoyl)-L-cysteine <=> ADP + (R)-4'-Phosphopantothenoyl-L-cysteine (R04391, EC 2.7.1.33). Catalysed by type III pantothenate kinase: J8380_00690.

[Modules complete in this genome]
- Coenzyme A biosynthesis, pantothenate => CoA (M00120)
